Ubiquinone and other terpenoid-quinone biosynthesis - Apis cerana (Asiatic honeybee)
KEGG pathway acer00130
Organism: Apis cerana (Asiatic honeybee) (Eukaryotes > Animals > Insects > Hymenoptera)
Genes are placed on KEGG's reference pathway by orthology. The organism may not use every step.
Class: Metabolism > Metabolism of cofactors and vitamins

Ubiquinone (UQ), also called coenzyme Q, and plastoquinone (PQ) are electron carriers in oxidative phosphorylation and photosynthesis, respectively. The quinoid nucleus of ubiquinone is derived from the shikimate pathway; 4-hydroxybenzoate is directly formed from chorismate in bacteria, while it can be formed from either chorismate or tyrosine in yeast. The following biosynthesis of terpenoid moiety involves reactions of prenylation, decarboxylation, and three hydroxylations alternating with three methylations. The order of these reactions are somewhat different between bacteria and yeast. Phylloquinone (vitamin K1), menaquinone (vitamin K2), and tocopherol (vitamin E) are fat-soluble vitamins. Phylloquinone is a compound present in all photosynthetic plants serving as a cofactor for photosystem I-mediated electron transport. Menaquinone is an obligatory component of the electron-transfer pathway in bacteria.

Ubiquinone biosynthesis, eukaryotes, 4-hydroxybenzoate + polyprenyl-PP => ubiquinone (module M00128, partly present):
Step 1: 4-Hydroxybenzoate + all-trans-Polyprenyl diphosphate => 4-Hydroxy-3-polyprenylbenzoate. all-trans-Polyprenyl diphosphate + 4-Hydroxybenzoate <=> 4-Hydroxy-3-polyprenylbenzoate + Diphosphate (R05000, EC 2.5.1.39). Catalysed by 4-hydroxybenzoate polyprenyltransferase: Coq2 (108001047).
Step 2: 4-Hydroxy-3-polyprenylbenzoate => 3,4-Dihydroxy-5-polyprenylbenzoate. 4-Hydroxy-3-polyprenylbenzoate + 2 Reduced [2Fe-2S] ferredoxin + Oxygen + 2 H+ <=> 3,4-Dihydroxy-5-polyprenylbenzoate + 2 Oxidized [2Fe-2S] ferredoxin + H2O (R08770, EC 1.14.15.45). Catalysed by 4-hydroxy-3-polyprenylbenzoate 5-hydroxylase / 2-methoxy-6-polyprenylphenol 4-hydroxylase: Coq6 (107998942).
Step 3: 3,4-Dihydroxy-5-polyprenylbenzoate => 3-Methoxy-4-hydroxy-5-polyprenylbenzoate. 3,4-Dihydroxy-5-polyprenylbenzoate + S-Adenosyl-L-methionine <=> 3-Methoxy-4-hydroxy-5-polyprenylbenzoate + S-Adenosyl-L-homocysteine (R08771, EC 2.1.1.114). Catalysed by polyprenyldihydroxybenzoate methyltransferase / 3-demethylubiquinol 3-O-methyltransferase: Coq3 (107992625).
Step 4: 3-Methoxy-4-hydroxy-5-polyprenylbenzoate => 2-Polyprenyl-6-methoxyphenol. Reaction R08772. No gene is listed for this step.
Step 5: 2-Polyprenyl-6-methoxyphenol => 2-Methoxy-6-all-trans-polyprenyl-1,4-benzoquinol. 2-Polyprenyl-6-methoxyphenol + 2 Reduced [2Fe-2S] ferredoxin + Oxygen + 2 H+ <=> 2-Methoxy-6-all-trans-polyprenyl-1,4-benzoquinol + 2 Oxidized [2Fe-2S] ferredoxin + H2O (R13426, EC 1.14.15.46). Catalysed by 4-hydroxy-3-polyprenylbenzoate 5-hydroxylase / 2-methoxy-6-polyprenylphenol 4-hydroxylase: Coq6.
Step 6: 2-Methoxy-6-all-trans-polyprenyl-1,4-benzoquinol => 5-Methoxy-2-methyl-3-(all-trans-polyprenyl)benzene-1,4-diol. S-Adenosyl-L-methionine + 2-Methoxy-6-all-trans-polyprenyl-1,4-benzoquinol <=> S-Adenosyl-L-homocysteine + 5-Methoxy-2-methyl-3-(all-trans-polyprenyl)benzene-1,4-diol (R09737, EC 2.1.1.201). Catalysed by 2-methoxy-6-polyprenyl-1,4-benzoquinol methylase: Coq5 (108002069).
Step 7: 5-Methoxy-2-methyl-3-(all-trans-polyprenyl)benzene-1,4-diol <=> 2-Polyprenyl-3-methyl-6-methoxy-1,4-benzoquinone. Reaction R13456. No gene is listed for this step.
Step 8: 2-Polyprenyl-3-methyl-6-methoxy-1,4-benzoquinone => 2-Polyprenyl-3-methyl-5-hydroxy-6-methoxy-1,4-benzoquinone. 2-Polyprenyl-3-methyl-6-methoxy-1,4-benzoquinone + NADH + Oxygen <=> 2-Polyprenyl-3-methyl-5-hydroxy-6-methoxy-1,4-benzoquinone + NAD+ + H2O (R13408, EC 1.14.13.253). Catalysed by 3-demethoxyubiquinone 3-hydroxylase (NADH): Coq7 (107994346).
Step 9: 2-Polyprenyl-3-methyl-5-hydroxy-6-methoxy-1,4-benzoquinone <=> Ubiquinone. 2-Polyprenyl-3-methyl-5-hydroxy-6-methoxy-1,4-benzoquinone + S-Adenosyl-L-methionine <=> Ubiquinone + S-Adenosyl-L-homocysteine (R08781, EC 2.1.1.64). Catalysed by polyprenyldihydroxybenzoate methyltransferase / 3-demethylubiquinol 3-O-methyltransferase: Coq3.

Further reactions:
  5-Methoxy-2-methyl-3-(all-trans-polyprenyl)benzene-1,4-diol => 3-Demethylubiquinol. 5-Methoxy-2-methyl-3-(all-trans-polyprenyl)benzene-1,4-diol + Reduced acceptor + Oxygen <=> 3-Demethylubiquinol + Acceptor + H2O (R12067, EC 1.14.99.60). Catalysed by 3-demethoxyubiquinol 3-hydroxylase: Coq7.
  Phylloquinol => Vitamin K1 epoxide. Gla protein + Vitamin K1 epoxide + H2O <=> Gla protein precursor + Phylloquinol + CO2 + Oxygen (R05144, EC 4.1.1.90). Catalysed by vitamin K-dependent gamma-carboxylase: GC (108003849).
  Vitamin K1 epoxide => Phylloquinone. Phylloquinone + Oxidized dithiothreitol + H2O <=> Vitamin K1 epoxide + Dithiothreitol (R03511, EC 1.17.4.4). Catalysed by vitamin-K-epoxide reductase (warfarin-sensitive): 107995061.
  Links 2-Polyprenyl-3-methyl-6-methoxy-1,4-benzoquinone and 2-Polyprenyl-3-methyl-5-hydroxy-6-methoxy-1,4-benzoquinone. 2-Polyprenyl-3-methyl-6-methoxy-1,4-benzoquinone + Reduced acceptor + Oxygen <=> 2-Polyprenyl-3-methyl-5-hydroxy-6-methoxy-1,4-benzoquinone + Acceptor + H2O (R08775, EC 1.14.13.-). Catalysed by 3-demethoxyubiquinol 3-hydroxylase: Coq7.
  Menaquinol => 2,3-Epoxymenaquinone. 2,3-Epoxymenaquinone + Gla protein + H2O <=> Menaquinol + Gla protein precursor + CO2 + Oxygen (R09991, EC 4.1.1.90). Catalysed by vitamin K-dependent gamma-carboxylase: GC.
  2,3-Epoxymenaquinone => Menaquinone. 2,3-Epoxymenaquinone + Dithiothreitol <=> Menaquinone + Oxidized dithiothreitol + H2O (R09992, EC 1.17.4.4). Catalysed by vitamin-K-epoxide reductase (warfarin-sensitive): 107995061.
  L-Tyrosine => 3-(4-Hydroxyphenyl)pyruvate. L-Tyrosine + 2-Oxoglutarate <=> 3-(4-Hydroxyphenyl)pyruvate + L-Glutamate (R00734, EC 2.6.1.5). Catalysed by tyrosine aminotransferase: Tat (107999788).
  3-(4-Hydroxyphenyl)pyruvate => Homogentisate. 3-(4-Hydroxyphenyl)pyruvate + Oxygen <=> Homogentisate + CO2 (R02521, EC 1.13.11.27). Catalysed by 4-hydroxyphenylpyruvate dioxygenase: Hpd (107998246).
  4-Coumarate => p-Coumaroyl-CoA. ATP + 4-Coumarate + CoA <=> AMP + Diphosphate + p-Coumaroyl-CoA (R01616, EC 6.2.1.12). Catalysed by 4-coumarate--CoA ligase: 107994227, 107994412.
  2-Hexaprenyl-3-methyl-5-hydroxy-6-methoxy-1,4-benzoquinone => Ubiquinone. 2-Hexaprenyl-3-methyl-5-hydroxy-6-methoxy-1,4-benzoquinone + S-Adenosyl-L-methionine <=> Ubiquinone-6 + S-Adenosyl-L-homocysteine (R02175, EC 2.1.1.64). Catalysed by polyprenyldihydroxybenzoate methyltransferase / 3-demethylubiquinol 3-O-methyltransferase: Coq3.
  S-Adenosyl-L-methionine + 3-Demethylubiquinone-9 <=> S-Adenosyl-L-homocysteine + Ubiquinone-9 (R07235, EC 2.1.1.64). Catalysed by polyprenyldihydroxybenzoate methyltransferase / 3-demethylubiquinol 3-O-methyltransferase: Coq3.
  2-Polyprenyl-6-methoxyphenol + Oxygen <=> 2-Polyprenyl-6-methoxy-1,4-benzoquinone + H2O (R08773, EC 1.14.13.-). Catalysed by 4-hydroxy-3-polyprenylbenzoate 5-hydroxylase / 2-methoxy-6-polyprenylphenol 4-hydroxylase: Coq6.
  2-Polyprenyl-6-methoxy-1,4-benzoquinone + S-Adenosyl-L-methionine <=> 2-Polyprenyl-3-methyl-6-methoxy-1,4-benzoquinone + S-Adenosyl-L-homocysteine (R08774). Catalysed by 2-methoxy-6-polyprenyl-1,4-benzoquinol methylase: Coq5.
